TRNA-queuosine biosynthesis in Aestuariibaculum marinum

Class: tRNA modification. Proteins placed by automatic annotation (unreviewed entries).

Member: tRNA-guanosine(34) preQ1 transglycosylase (EC 2.4.2.29). Genes: tgt (ICJ85_08660, A0A8J6PW20)
  7-aminomethyl-7-carbaguanine + guanosine(34) in tRNA = 7-aminomethyl-7-carbaguanosine(34) in tRNA + guanine [RHEA:24104]
Member: S-adenosylmethionine:tRNA ribosyltransferase-isomerase (EC 2.4.99.17). Genes: queA (ICJ85_11720, A0A8J6UC11)
  7-aminomethyl-7-carbaguanosine(34) in tRNA + S-adenosyl-L-methionine = epoxyqueuosine(34) in tRNA + adenine + L-methionine + 2 H(+) [RHEA:32155]
Member: epoxyqueuosine reductase (EC 1.17.99.6). Genes: queG (ICJ85_12465, A0A8J6Q5P1)
  epoxyqueuosine(34) in tRNA + AH2 = queuosine(34) in tRNA + A + H2O [RHEA:32159]
